Lipoic acid metabolism - Anastrepha ludens (Mexican fruit fly)
KEGG pathway alud00785
Organism: Anastrepha ludens (Mexican fruit fly) (Eukaryotes > Animals > Insects > Diptera)
The steps and any description are KEGG's general ones. This genome's genes are matched to them by orthology.
Class: Metabolism > Metabolism of cofactors and vitamins

Pyruvate oxidation, pyruvate => acetyl-CoA (module M00307, complete in this genome):
1) Pyruvate + Thiamin diphosphate => 2-(alpha-Hydroxyethyl)thiamine diphosphate. Pyruvate + Thiamin diphosphate <=> 2-(alpha-Hydroxyethyl)thiamine diphosphate + CO2 (R00014, EC 1.2.4.1). Catalysed by pyruvate dehydrogenase E1 component subunit alpha: 128858894, 128858895; pyruvate dehydrogenase E1 component subunit beta: Pdhb (128855006).
2) 2-(alpha-Hydroxyethyl)thiamine diphosphate + Enzyme N6-(lipoyl)lysine <=> [Dihydrolipoyllysine-residue acetyltransferase] S-acetyldihydrolipoyllysine + Thiamin diphosphate (R03270, EC 1.2.4.1). Catalysed by pyruvate dehydrogenase E1 component subunit alpha: 128858894, 128858895; pyruvate dehydrogenase E1 component subunit beta: Pdhb.
3) [Dihydrolipoyllysine-residue acetyltransferase] S-acetyldihydrolipoyllysine => Acetyl-CoA + Enzyme N6-(dihydrolipoyl)lysine. Acetyl-CoA + Enzyme N6-(dihydrolipoyl)lysine <=> CoA + [Dihydrolipoyllysine-residue acetyltransferase] S-acetyldihydrolipoyllysine (R02569, EC 2.3.1.12). Catalysed by pyruvate dehydrogenase E2 component (dihydrolipoyllysine-residue acetyltransferase): muc (128864484).
  Alternative to steps 1-3: Pyruvate => Acetyl-CoA. Pyruvate + CoA + NAD+ <=> Acetyl-CoA + CO2 + NADH + H+ (R00209, EC 1.2.1.104). Catalysed by pyruvate dehydrogenase E1 component subunit alpha: 128858894, 128858895; pyruvate dehydrogenase E1 component subunit beta: Pdhb; dihydrolipoyl dehydrogenase: 128860186; pyruvate dehydrogenase E2 component (dihydrolipoyllysine-residue acetyltransferase): muc.
4) Enzyme N6-(dihydrolipoyl)lysine <=> Enzyme N6-(lipoyl)lysine. Enzyme N6-(dihydrolipoyl)lysine + NAD+ <=> Enzyme N6-(lipoyl)lysine + NADH + H+ (R07618, EC 1.8.1.4). Catalysed by dihydrolipoyl dehydrogenase: 128860186.

Glycine cleavage system (module M00621, complete in this genome):
1) Glycine + Lipoylprotein <=> [Protein]-S8-aminomethyldihydrolipoyllysine + CO2 (R03425, EC 1.4.4.2). Catalysed by glycine cleavage system P protein (glycine dehydrogenase): 128855679.
2) [Protein]-S8-aminomethyldihydrolipoyllysine + Tetrahydrofolate <=> Dihydrolipoylprotein + 5,10-Methylenetetrahydrofolate + Ammonia (R04125, EC 2.1.2.10). Catalysed by glycine cleavage system T protein (aminomethyltransferase): 128869298.
3) Dihydrolipoylprotein <=> Lipoylprotein. Dihydrolipoylprotein + NAD+ <=> Lipoylprotein + NADH + H+ (R03815, EC 1.8.1.4). Catalysed by dihydrolipoyl dehydrogenase: 128860186.
4) From the substrate of step 2: Glycine + Tetrahydrofolate => Ammonia + 5,10-Methylenetetrahydrofolate. Glycine + Tetrahydrofolate + NAD+ <=> 5,10-Methylenetetrahydrofolate + Ammonia + CO2 + NADH + H+ (R01221, EC 1.4.1.27). Catalysed by glycine cleavage system P protein (glycine dehydrogenase): 128855679; dihydrolipoyl dehydrogenase: 128860186; glycine cleavage system T protein (aminomethyltransferase): 128869298; glycine cleavage system H protein: ppl (128860478).

Lipoic acid biosynthesis, animals and bacteria, octanoyl-ACP => dihydrolipoyl-H => dihydrolipoyl-E2 (module M00883, complete in this genome):
1) Octanoyl-[acp] => [Glycine cleavage system H]-N6-octanoyl-L-lysine. Octanoyl-[acp] + Glycine cleavage system H <=> [Glycine cleavage system H]-N6-octanoyl-L-lysine + Acyl-carrier protein (R12428, EC 2.3.1.181). Catalysed by lipoyl(octanoyl) transferase 2: Lipt2 (128856042).
2) [Glycine cleavage system H]-N6-octanoyl-L-lysine => Dihydrolipoylprotein. [Glycine cleavage system H]-N6-octanoyl-L-lysine + [Fe-S] cluster scaffold protein carrying a [4Fe-4S]2+ cluster + 2 S-Adenosyl-L-methionine + 2 Reduced [2Fe-2S] ferredoxin + 8 H+ <=> Dihydrolipoylprotein + [Fe-S] cluster scaffold protein + 2 Hydrogen sulfide + 4 Fe2+ + 2 L-Methionine + 2 5'-Deoxyadenosine + 2 Oxidized [2Fe-2S] ferredoxin (R12424, EC 2.8.1.8). Catalysed by lipoyl synthase: Las (128860630).
3) Dihydrolipoylprotein => Enzyme N6-(dihydrolipoyl)lysine. Dihydrolipoylprotein + Lipoyl-carrier protein E2 <=> Glycine cleavage system H + Enzyme N6-(dihydrolipoyl)lysine (R12432, EC 2.3.1.204). Catalysed by lipoyltransferase 1: Lipt1 (128867372).

Lipoic acid biosynthesis, plants and bacteria, octanoyl-ACP => dihydrolipoyl-E2/H (module M00881, partly present):
1) Octanoyl-[acp] => [Lipoyl-carrier protein E2]-N6-octanoyl-L-lysine. Octanoyl-[acp] + Lipoyl-carrier protein E2 <=> [Lipoyl-carrier protein E2]-N6-octanoyl-L-lysine + Acyl-carrier protein (R12427, EC 2.3.1.181). Catalysed by lipoyltransferase 1: Lipt1.
2) [Lipoyl-carrier protein E2]-N6-octanoyl-L-lysine => Enzyme N6-(dihydrolipoyl)lysine. [Lipoyl-carrier protein E2]-N6-octanoyl-L-lysine + [Fe-S] cluster scaffold protein carrying a [4Fe-4S]2+ cluster + 2 S-Adenosyl-L-methionine + 2 Reduced [2Fe-2S] ferredoxin + 8 H+ <=> Enzyme N6-(dihydrolipoyl)lysine + [Fe-S] cluster scaffold protein + 2 Hydrogen sulfide + 4 Fe2+ + 2 L-Methionine + 2 5'-Deoxyadenosine + 2 Oxidized [2Fe-2S] ferredoxin (R12423, EC 2.8.1.8). Catalysed by lipoyl synthase: Las.
3) From the substrate of step 1: Octanoyl-[acp] => [Glycine cleavage system H]-N6-octanoyl-L-lysine. Reaction R12428 (Lipt2), as in step 1 of module M00883.
4) [Glycine cleavage system H]-N6-octanoyl-L-lysine => Dihydrolipoylprotein. Reaction R12424 (Las), as in step 2 of module M00883.

Further reactions:
  Links Enzyme N6-(dihydrolipoyl)lysine + 2-Methylpropanoyl-CoA and [Dihydrolipoyllysine-residue (2-methylpropanoyl)transferase] S-(2-methylpropanoyl)dihydrolipoyllysine. 2-Methylpropanoyl-CoA + Enzyme N6-(dihydrolipoyl)lysine <=> CoA + [Dihydrolipoyllysine-residue (2-methylpropanoyl)transferase] S-(2-methylpropanoyl)dihydrolipoyllysine (R02662, EC 2.3.1.168). Catalysed by 2-oxoisovalerate dehydrogenase E2 component (dihydrolipoyl transacylase): Dbct (128858630).
  Links Enzyme N6-(dihydrolipoyl)lysine + (S)-2-Methylbutanoyl-CoA and [Dihydrolipoyllysine-residue (2-methylpropanoyl)transferase] S-(2-methylbutanoyl)dihydrolipoyllysine. (S)-2-Methylbutanoyl-CoA + Enzyme N6-(dihydrolipoyl)lysine <=> CoA + [Dihydrolipoyllysine-residue (2-methylpropanoyl)transferase] S-(2-methylbutanoyl)dihydrolipoyllysine (R03174, EC 2.3.1.168). Catalysed by 2-oxoisovalerate dehydrogenase E2 component (dihydrolipoyl transacylase): Dbct.
  Links Enzyme N6-(dihydrolipoyl)lysine + 3-Methylbutanoyl-CoA and [Dihydrolipoyllysine-residue (2-methylpropanoyl)transferase] S-(3-methylbutanoyl)dihydrolipoyllysine. 3-Methylbutanoyl-CoA + Enzyme N6-(dihydrolipoyl)lysine <=> CoA + [Dihydrolipoyllysine-residue (2-methylpropanoyl)transferase] S-(3-methylbutanoyl)dihydrolipoyllysine (R04097, EC 2.3.1.168). Catalysed by 2-oxoisovalerate dehydrogenase E2 component (dihydrolipoyl transacylase): Dbct.
  2-Oxoglutarate + Thiamin diphosphate => 3-Carboxy-1-hydroxypropyl-ThPP. 2-Oxoglutarate + Thiamin diphosphate <=> 3-Carboxy-1-hydroxypropyl-ThPP + CO2 (R00621, EC 1.2.4.2). Catalysed by 2-oxoglutarate dehydrogenase E1 component: Nc73EF (128861288).
  3-Carboxy-1-hydroxypropyl-ThPP + Enzyme N6-(lipoyl)lysine <=> [Dihydrolipoyllysine-residue succinyltransferase] S-succinyldihydrolipoyllysine + Thiamin diphosphate (R03316, EC 1.2.4.2). Catalysed by 2-oxoglutarate dehydrogenase E1 component: Nc73EF.
  Links Thiamin diphosphate + 3-Methyl-2-oxobutanoic acid and 2-Methyl-1-hydroxypropyl-ThPP. 3-Methyl-2-oxobutanoic acid + Thiamin diphosphate <=> 2-Methyl-1-hydroxypropyl-ThPP + CO2 (R07599, EC 1.2.4.4). Catalysed by 2-oxoisovalerate dehydrogenase E1 component subunit alpha: BckdhA (128863837); 2-oxoisovalerate dehydrogenase E1 component subunit beta: BckdhB (128863372).
  Links 2-Methyl-1-hydroxypropyl-ThPP + Enzyme N6-(lipoyl)lysine and Thiamin diphosphate + [Dihydrolipoyllysine-residue (2-methylpropanoyl)transferase] S-(2-methylpropanoyl)dihydrolipoyllysine. 2-Methyl-1-hydroxypropyl-ThPP + Enzyme N6-(lipoyl)lysine <=> [Dihydrolipoyllysine-residue (2-methylpropanoyl)transferase] S-(2-methylpropanoyl)dihydrolipoyllysine + Thiamin diphosphate (R07600, EC 1.2.4.4). Catalysed by 2-oxoisovalerate dehydrogenase E1 component subunit alpha: BckdhA; 2-oxoisovalerate dehydrogenase E1 component subunit beta: BckdhB.
  Links Thiamin diphosphate + 4-Methyl-2-oxopentanoate and 3-Methyl-1-hydroxybutyl-ThPP. 4-Methyl-2-oxopentanoate + Thiamin diphosphate <=> 3-Methyl-1-hydroxybutyl-ThPP + CO2 (R07601, EC 1.2.4.4). Catalysed by 2-oxoisovalerate dehydrogenase E1 component subunit alpha: BckdhA; 2-oxoisovalerate dehydrogenase E1 component subunit beta: BckdhB.
  Links 3-Methyl-1-hydroxybutyl-ThPP + Enzyme N6-(lipoyl)lysine and Thiamin diphosphate + [Dihydrolipoyllysine-residue (2-methylpropanoyl)transferase] S-(3-methylbutanoyl)dihydrolipoyllysine. 3-Methyl-1-hydroxybutyl-ThPP + Enzyme N6-(lipoyl)lysine <=> [Dihydrolipoyllysine-residue (2-methylpropanoyl)transferase] S-(3-methylbutanoyl)dihydrolipoyllysine + Thiamin diphosphate (R07602, EC 1.2.4.4). Catalysed by 2-oxoisovalerate dehydrogenase E1 component subunit alpha: BckdhA; 2-oxoisovalerate dehydrogenase E1 component subunit beta: BckdhB.
  Links Thiamin diphosphate + (S)-3-Methyl-2-oxopentanoic acid and 2-Methyl-1-hydroxybutyl-ThPP. (S)-3-Methyl-2-oxopentanoic acid + Thiamin diphosphate <=> 2-Methyl-1-hydroxybutyl-ThPP + CO2 (R07603, EC 1.2.4.4). Catalysed by 2-oxoisovalerate dehydrogenase E1 component subunit alpha: BckdhA; 2-oxoisovalerate dehydrogenase E1 component subunit beta: BckdhB.
  Links 2-Methyl-1-hydroxybutyl-ThPP + Enzyme N6-(lipoyl)lysine and Thiamin diphosphate + [Dihydrolipoyllysine-residue (2-methylpropanoyl)transferase] S-(2-methylbutanoyl)dihydrolipoyllysine. 2-Methyl-1-hydroxybutyl-ThPP + Enzyme N6-(lipoyl)lysine <=> [Dihydrolipoyllysine-residue (2-methylpropanoyl)transferase] S-(2-methylbutanoyl)dihydrolipoyllysine + Thiamin diphosphate (R07604, EC 1.2.4.4). Catalysed by 2-oxoisovalerate dehydrogenase E1 component subunit alpha: BckdhA; 2-oxoisovalerate dehydrogenase E1 component subunit beta: BckdhB.
  Thiamin diphosphate + 2-Oxoadipate => 4-Carboxy-1-hydroxybutyryl-ThPP. 2-Oxoadipate + Thiamin diphosphate <=> 4-Carboxy-1-hydroxybutyryl-ThPP + CO2 (R13166, EC 1.2.4.-). Catalysed by 2-oxoadipate dehydrogenase E1 component: 128854755.
  4-Carboxy-1-hydroxybutyryl-ThPP + Enzyme N6-(lipoyl)lysine <=> [Dihydrolipoyllysine-residue succinyltransferase] S-glutaryldihydrolipoyllysine + Thiamin diphosphate (R13167, EC 1.2.4.-). Catalysed by 2-oxoadipate dehydrogenase E1 component: 128854755.
  [Dihydrolipoyllysine-residue succinyltransferase] S-glutaryldihydrolipoyllysine => Enzyme N6-(dihydrolipoyl)lysine + Glutaryl-CoA. Glutaryl-CoA + Enzyme N6-(dihydrolipoyl)lysine <=> CoA + [Dihydrolipoyllysine-residue succinyltransferase] S-glutaryldihydrolipoyllysine (R02571, EC 2.3.1.61). Catalysed by 2-oxoglutarate dehydrogenase E2 component (dihydrolipoamide succinyltransferase): 128867302.
  [Dihydrolipoyllysine-residue succinyltransferase] S-succinyldihydrolipoyllysine => Succinyl-CoA + Enzyme N6-(dihydrolipoyl)lysine. Succinyl-CoA + Enzyme N6-(dihydrolipoyl)lysine <=> CoA + [Dihydrolipoyllysine-residue succinyltransferase] S-succinyldihydrolipoyllysine (R02570, EC 2.3.1.61). Catalysed by 2-oxoglutarate dehydrogenase E2 component (dihydrolipoamide succinyltransferase): 128867302.
  Lipoyl-AMP => Enzyme N6-(lipoyl)lysine. Lipoyl-AMP + Lipoyl-carrier protein E2 <=> Enzyme N6-(lipoyl)lysine + AMP (R12450). Catalysed by lipoyltransferase 1: Lipt1.

Modules complete in this genome:
  Glycine cleavage system (M00621)
  Pyruvate oxidation, pyruvate => acetyl-CoA (M00307)
  Lipoic acid biosynthesis, eukaryotes, octanoyl-ACP => dihydrolipoyl-H (M00882)
  Lipoic acid biosynthesis, animals and bacteria, octanoyl-ACP => dihydrolipoyl-H => dihydrolipoyl-E2 (M00883)
